CTP biosynthesis via de novo pathway in Candidatus Pantoea deserta

Class: Pyrimidine metabolism. Proteins placed by automatic annotation (unreviewed entries).

Sub-pathway: UDP from UMP (UMPK route)
Step 1 of 1: UMP kinase (EC 2.7.4.22). Genes: pyrH (BBB56_00145, A0A3N4PHK1)
  UMP + ATP = UDP + ADP [RHEA:24400]

Sub-pathway: CTP from UDP
Step 2 of 2: CTP synthase (glutamine hydrolyzing) (EC 6.3.4.2). Genes: BBB56_09940 (A0A3N4NZ38), BBB56_15065 (A0A3N4NZW6)
  UTP + L-glutamine + ATP + H2O = CTP + L-glutamate + ADP + phosphate + 2 H(+) [RHEA:26426]
Step 2 of 2: CTP synthase (glutamine hydrolyzing) (EC 6.3.4.2). Genes: pyrG (BBB56_14690, A0A3N4NW59)
  UTP + L-glutamine + ATP + H2O = CTP + L-glutamate + ADP + phosphate + 2 H(+) [RHEA:26426]
  UTP + NH4(+) + ATP = CTP + ADP + phosphate + 2 H(+) [RHEA:16597]
  L-glutamine + H2O = L-glutamate + NH4(+) [RHEA:15889]
